Hypothetical craniofacial development pathway
Organism: Mus musculus. WikiPathways WP3655.
This pathway was inferred from Homo sapiens pathway WP3655.gpml (WP3655_r142023) with a 100.0% conversion rate.
Classified as: signaling pathway; cleft lip; signaling pathway pertinent to development

Hypothetical pathway linking cranio-facial development pathway (IRF6, TP63, TFAP2A, and TGFB3) to Rho signaling pathway through ARHGAP29 regulation. Authors of literature suspect that a decrease of ARHGAP29 concentration would result in more active form, Rho-GTP, which would down-regulate cranio-facial development genes. An implication of this active Rho-GTP may be the formation of cleft lip. This pathway is based on figure 4 from Leslie et al.

Steps of the pathway (the order is not curated; it follows the arrows of the diagram):
1. Tfap2a leads to Irf6
2. Irf6 inhibits Trp63
3. Irf6 leads to Arhgap29
4. Trp63 leads to Irf6
5. Tgfb3 leads to Irf6
6. Tgfb3 leads to Rhoa
7. [WNT signaling] leads to Rhoa
8. Rhoa:GTP complex is converted to Rhoa:GDP complex (catalysed by Arhgap29)
9. Rhoa:GDP complex leads to ([Cell migration], [EMT])
10. Rhoa:GDP complex is converted to Rhoa:GTP complex (catalysed by Arhgef2)

Gene products (7): Rhoa, Arhgap29, Irf6, Arhgef2, Tfap2a, Trp63, Tgfb3

Small molecules: GTP (HMDB0001440), GDP (HMDB0000960)

Linked pathways: Cell migration; WNT signaling; EMT
Notes on components:
- [Cell migration]: Identifier Not Found
- [WNT signaling]: WNT Not Specified
- [EMT]: Identifier Not Found
References:
- Leslie EJ et al. (2012) Expression and mutation analyses implicate ARHGAP29 as the etiologic gene for the cleft lip with or without cleft palate locus identified by genome-wide association on chromosome 1p22. Birth Defects Res A Clin Mol Teratol. PMID 23008150